Phospholipid metabolism in Oreocharis arfaki

Class: Lipid metabolism. Proteins placed by automatic annotation (unreviewed entries).

Member: phosphatidate phosphatase (EC 3.1.3.4); diacylglycerol diphosphate phosphatase (EC 3.6.1.75); 2-lysophosphatidate phosphatase (EC 3.1.3.106). Genes: Plpp1 (OREARF_R01913, A0A7K6JSV0)
  a 1,2-diacyl-sn-glycero-3-phosphate + H2O = a 1,2-diacyl-sn-glycerol + phosphate [RHEA:27429]
  N-(octanoyl)-sphing-4-enine-1-phosphate + H2O = N-octanoylsphing-4-enine + phosphate [RHEA:62040]
  1,2-di-(9Z-octadecenoyl)-sn-glycero-3-phosphate + H2O = 1,2-di-(9Z-octadecenoyl)-sn-glycerol + phosphate [RHEA:43244]
  sphing-4-enine 1-phosphate + H2O = sphing-4-enine + phosphate [RHEA:27518]
  (9Z)-octadecenoyl-sn-glycero-3-phosphate + H2O = (9Z-octadecenoyl)-glycerol + phosphate [RHEA:50884]
  N-(9Z-octadecenoyl)-ethanolamine phosphate + H2O = N-(9Z-octadecenoyl) ethanolamine + phosphate [RHEA:62160]
  a monoacyl-sn-glycero-3-phosphate + H2O = a monoacylglycerol + phosphate [RHEA:46736]
  an N-acylsphing-4-enine 1-phosphate + H2O = an N-acylsphing-4-enine + phosphate [RHEA:33743]
  1,2-dihexadecanoyl-sn-glycero-3-phosphate + H2O = 1,2-dihexadecanoyl-sn-glycerol + phosphate [RHEA:43236]
  1-(9Z-octadecenoyl)-sn-glycero-3-phosphate + H2O = 1-(9Z-octadecenoyl)-sn-glycerol + phosphate [RHEA:39835]
  a 1,2-diacyl-sn-glycerol 3-diphosphate + H2O = a 1,2-diacyl-sn-glycero-3-phosphate + phosphate + H(+) [RHEA:27449]
  a 1-acyl-sn-glycero-3-phosphate + H2O = a 1-acyl-sn-glycerol + phosphate [RHEA:33155]
  1-hexadecanoyl-2-(9Z-octadecenoyl)-sn-glycero-3-phosphate + H2O = 1-hexadecanoyl-2-(9Z-octadecenoyl)-sn-glycerol + phosphate [RHEA:41255]
Other members. Genes: Lpcat1 (OREARF_R04214, A0A7K6JL19), Plpp4 (OREARF_R07490, A0A7K6K594), Plpp5 (OREARF_R09583, A0A7K6KJL6)
